# Vitamin B6 metabolism - Sodalis praecaptivus
KEGG pathway sod00750
Organism: Sodalis praecaptivus (Prokaryotes > Bacteria > Enterobacteria > Sodalis)
Genes are placed on KEGG's reference pathway by orthology. The organism may not use every step.
Class: Metabolism > Metabolism of cofactors and vitamins

[Pyridoxal phosphate biosynthesis, erythrose-4P => pyridoxal-P (module M00124, partly present)]
(1) D-Erythrose 4-phosphate <=> 4-Phospho-D-erythronate. Reaction R01825. No gene is listed for this step.
(2) 4-Phospho-D-erythronate <=> 2-Oxo-3-hydroxy-4-phosphobutanoate. 4-Phospho-D-erythronate + NAD+ <=> 2-Oxo-3-hydroxy-4-phosphobutanoate + NADH + H+ (R04210, EC 1.1.1.290). Catalysed by erythronate-4-phosphate dehydrogenase: pdxB (Sant_1314).
(3) 2-Oxo-3-hydroxy-4-phosphobutanoate <=> O-Phospho-4-hydroxy-L-threonine. O-Phospho-4-hydroxy-L-threonine + 2-Oxoglutarate <=> 2-Oxo-3-hydroxy-4-phosphobutanoate + L-Glutamate (R05085, EC 2.6.1.52). Catalysed by phosphoserine aminotransferase: serC (Sant_2634).
(4) O-Phospho-4-hydroxy-L-threonine => 2-Amino-3-oxo-4-phosphonooxybutyrate. O-Phospho-4-hydroxy-L-threonine + NAD+ <=> 2-Amino-3-oxo-4-phosphonooxybutyrate + NADH + H+ (R05681, EC 1.1.1.262). Catalysed by 4-hydroxythreonine-4-phosphate dehydrogenase: pdxA (Sant_3384).
(5) 2-Amino-3-oxo-4-phosphonooxybutyrate => 3-Amino-2-oxopropyl phosphate. 2-Amino-3-oxo-4-phosphonooxybutyrate <=> 3-Amino-2-oxopropyl phosphate + CO2 (R07406, EC 1.1.1.262). Catalysed by 4-hydroxythreonine-4-phosphate dehydrogenase: pdxA.
(6) 3-Amino-2-oxopropyl phosphate => Pyridoxine phosphate. 3-Amino-2-oxopropyl phosphate + 1-Deoxy-D-xylulose 5-phosphate <=> Pyridoxine phosphate + Orthophosphate + 2 H2O (R05838, EC 2.6.99.2). Catalysed by pyridoxine 5-phosphate synthase: pdxJ (Sant_1101).
(7) Pyridoxine phosphate => Pyridoxal phosphate. Pyridoxine phosphate + Oxygen <=> Hydrogen peroxide + Pyridoxal phosphate (R00278, EC 1.4.3.5). Catalysed by pyridoxamine 5'-phosphate oxidase: pdxH (Sant_2034).

[Further reactions]
O-Phospho-4-hydroxy-L-threonine => 4-Hydroxy-L-threonine. O-Phospho-4-hydroxy-L-threonine + H2O <=> 4-Hydroxy-L-threonine + Orthophosphate (R05086, EC 4.2.3.1). Catalysed by threonine synthase: thrC (Sant_3408).
Pyridoxine <=> Pyridoxal. Pyridoxine + NADP+ <=> Pyridoxal + NADPH + H+ (R01708, EC 1.1.1.65). Catalysed by pyridoxine 4-dehydrogenase: Sant_P0081.
Pyridoxal => Pyridoxal phosphate. ATP + Pyridoxal <=> ADP + Pyridoxal phosphate (R00174, EC 2.7.1.35). Catalysed by pyridoxine kinase: pdxY (Sant_2032).
Pyridoxine <=> Pyridoxal. Pyridoxine + Oxygen <=> Pyridoxal + Hydrogen peroxide (R01711, EC 1.4.3.5). Catalysed by pyridoxamine 5'-phosphate oxidase: pdxH.
Pyridoxine => Pyridoxine phosphate. ATP + Pyridoxine <=> ADP + Pyridoxine phosphate (R01909, EC 2.7.1.35). Catalysed by pyridoxine kinase: pdxY.
Pyridoxamine phosphate => Pyridoxal phosphate. Pyridoxamine phosphate + H2O + Oxygen <=> Pyridoxal phosphate + Ammonia + Hydrogen peroxide (R00277, EC 1.4.3.5). Catalysed by pyridoxamine 5'-phosphate oxidase: pdxH.
Pyridoxamine <=> Pyridoxal. Pyridoxamine + H2O + Oxygen <=> Pyridoxal + Ammonia + Hydrogen peroxide (R01710, EC 1.4.3.5). Catalysed by pyridoxamine 5'-phosphate oxidase: pdxH.
Pyridoxamine => Pyridoxamine phosphate. ATP + Pyridoxamine <=> ADP + Pyridoxamine phosphate (R02493, EC 2.7.1.35). Catalysed by pyridoxine kinase: pdxY.
